Nucleotide metabolism > pyrimidines > catabolism > alanine aminotransferase (PYD4)
Beta vulgaris, MapMan bin assignment (PLAZA 5.0)

Identifier: 6.2.4.6
Parent bin: Nucleotide metabolism > pyrimidines > catabolism

Genes assigned to this bin (1):
- EL10Ac7g17041
